MapMan bin: Cytoskeleton organisation > microtubular network > microtubule dynamics > microtubule growth pause state regulator (SPR2)
Species: Oryza sativa ssp. indica
Database: MapMan bin assignment (PLAZA 5.0)
Identifier: 20.1.5.3
Parent bin: Cytoskeleton organisation > microtubular network > microtubule dynamics

Genes assigned to this bin (1):
- OsR498G0714443800.01
